One subsystem of EMBL GEMs Paraburkholderia caryophylli Ballard 720, a genome-scale metabolic model of Paraburkholderia caryophylli Ballard 720: 6 reactions and 4 genes.
The model file names no subsystems; reactions are grouped by the subsystem or pathway that their identifiers have in BiGG, VMH, KEGG or MetaCyc, so a group may be only a fragment of its pathway.

reaction | equation | compartment | EC | gene rule | PMID
Acetyl CoA C acyltransferase  decanoyl CoA | Acetyl-CoA + Decanoyl CoA <-> 3-Oxododecanoyl-CoA + CoA | cytosol | 2.3.1.16 | U0034_RS12590 [WP_085227937_1] | -
Acetyl CoA C acyltransferase  dodecanoyl CoA | Acetyl-CoA + Dodecanoyl CoA n C120CoA <-> 3-Oxotetradecanoyl-CoA + CoA | cytosol | - | U0034_RS12590 [WP_085227937_1] | -
Acyl CoA dehydrogenase  2 methylbutnoyl CoA | O2 + 2 2-Methylbutanoyl-CoA -> 2 H2O + 2 Trans-2-Methylbut-2-enoyl-CoA | cytosol | 1.3.99.2 | - | -
Acyl CoA dehydrogenase  decanoyl CoA | NAD+ + Decanoyl CoA <-> Trans-Dec-2-enoyl-CoA + H+ + NADH | cytosol | 1.1.1, 1.3.99.3 | U0034_RS07330 [WP_085228193_1] or U0034_RS25950 [WP_085229416_1] | -
Acyl CoA dehydrogenase  dodecanoyl CoA | NAD+ + Dodecanoyl CoA n C120CoA <-> H+ + NADH + Trans Dodec 2 enoyl CoA | cytosol | - | U0034_RS07330 [WP_085228193_1] or U0034_RS25950 [WP_085229416_1] | -
3 hydroxyacyl CoA dehydrogenase | NAD+ + 3-Hydroxy-2-methylpropanoate -> H+ + NADH + S Methylmalonate semialdehyde | cytosol | - | U0034_RS12585 [WP_085227936_1] | -

Subsystem: Lipids